3-hydroxypropanoate cycle in Roseitalea porphyridii
Subsystem of Roseitalea-porphyridii (paromita98/RECONSTRUCTION-OF-GENOME-SCALE-METABOLIC-MODEL), a genome-scale metabolic model of Roseitalea porphyridii. It holds 17 reactions and 19 genes.

reaction | equation | compartment | EC | gene rule | PMID
rxn00102_c0: carbonate hydro-lyase (carbon-dioxide-forming) | H+ + H2CO3 ⇌ H2O + CO2 | cytosol | 4.2.1.1 | NZ_CP036532_1_1494043_1495233 and NZ_CP036532_1_1502157_1503080 and NZ_CP036532_1_1506849_1508132 | -
rxn00532_c0: 3-oxopropanoate:NADP+ oxidoreductase (CoA-malonylating) | NADP + CoA + 3-Oxopropanoate ⇌ H+ + NADPH + Malonyl-CoA | cytosol | 1.2.1.18 | NZ_CP036532_1_2386241_2384775 or NZ_CP036532_1_900471_899014 | -
rxn00602_c0: (R)-Methylmalonyl-CoA CoA-carbonylmutase | L-methylmalonyl-CoA ⇌ Succinyl-CoA | cytosol | 5.4.99.2 | NZ_CP036532_1_2523863_2521761 | -
rxn00286_c0: succinyl-CoA:malate CoA-transferase | L-Malate + Succinyl-CoA ⇌ Succinate + Malyl-CoA | cytosol | 2.8.3.22 | NZ_CP036532_1_3237983_3236808 | -
rxn01734_c0: Succinyl-CoA:citramalate CoA-transferase | H+ + Succinyl-CoA + Itaconate ⇌ Succinate + Itaconyl-CoA | cytosol | 2.8.3.22 | NZ_CP036532_1_3237983_3236808 | -
rxn02121_c0: Succinyl-CoA:citramalate CoA-transferase | H+ + Succinyl-CoA + Citramalate ⇌ Succinate + Citramalyl-CoA | cytosol | 2.8.3.22 | NZ_CP036532_1_3237983_3236808 | -
rxn02258_c0: Succinyl-CoA:citramalate CoA-transferase | H+ + Succinyl-CoA + S-Citramalate ⇌ Succinate + L-Citramalyl-CoA | cytosol | 2.8.3.22 | NZ_CP036532_1_3237983_3236808 | -
rxn00331_c0: (3S)-3-carboxy-3-hydroxypropanoyl-CoA glyoxylate-lyase (acetyl-CoA-forming) | Malyl-CoA ⇌ Glyoxalate + Acetyl-CoA | cytosol | 4.1.3.24 | - | -
rxn05321_c0: Acetyl-CoA carbon-dioxide ligase | Acetyl-CoA + carboxybiotin → Malonyl-CoA + BIOT | cytosol | 2.1.3.15 | NZ_CP036532_1_107686_106733 and NZ_CP036532_1_289880_290722 | -
rxn06673_c0: Acetyl-CoA:carbon-dioxide ligase (ADP-forming) | Acetyl-CoA + Carboxybiotin-carboxyl-carrier protein → Malonyl-CoA + Holo-[carboxylase] | cytosol | 2.1.3.15 | NZ_CP036532_1_107686_106733 and NZ_CP036532_1_289880_290722 | -
rxn06672_c0: biotin-carboxyl-carrier-protein:carbon-dioxide ligase (ADP-forming) | ATP + H2CO3 + Holo-[carboxylase] → Phosphate + H+ + ADP + Carboxybiotin-carboxyl-carrier protein | cytosol | 6.3.4.14 | NZ_CP036532_1_1557953_1556613 or NZ_CP036532_1_2064123_2062114 or NZ_CP036532_1_2095493_2093541 or NZ_CP036532_1_3469582_3473025 | -
rxn00682_c0: L-erythro-3-Methylmalyl-CoA glyoxylate-lyase (propanoyl-CoA-forming) | H+ + Glyoxalate + Propionyl-CoA ⇌ L-erythro-3-Methylmalyl-CoA | cytosol | 4.1.3.24 | - | -
rxn01996_c0: Methylmalonyl-CoA epimerase | L-methylmalonyl-CoA ⇌ D-methylmalonyl-CoA | cytosol | 5.1.99.1 | NZ_CP036532_1_1512211_1512612 | -
rxn02181_c0: 3-Hydroxypropionyl-CoA hydro-lyase | 3-Hydroxypropanoyl-CoA ⇌ H2O + Acrylyl-CoA | cytosol | 4.2.1.17 | NZ_CP036532_1_2273782_2271833 or NZ_CP036532_1_379266_381437 | -
rxn00668_c0: propanoyl-CoA:NADP+ 2-oxidoreductase | NADPH + Acrylyl-CoA → NADP + Propionyl-CoA | cytosol | 1.3.1.84 | NZ_CP036532_1_631059_630085 | -
rxn01355_c0: Propanoyl-CoA:carbon-dioxide ligase (ADP-forming) | ATP + H2CO3 + Propionyl-CoA → Phosphate + H+ + ADP + D-methylmalonyl-CoA | cytosol | 6.4.1.3 | (NZ_CP036532_1_2009816_2008281 or NZ_CP036532_1_2097722_2096217) and NZ_CP036532_1_2064123_2062114 | -
rxn14157_c0: butanoyl-CoA:carbon-dioxide ligase (ADP-forming) | 4 H+ + ATP + H2CO3 + Butyryl-CoA → Phosphate + ADP + Ethylmalonyl-CoA | cytosol | 6.4.1.3 | (NZ_CP036532_1_2009816_2008281 or NZ_CP036532_1_2097722_2096217) and NZ_CP036532_1_2064123_2062114 | -

Genes: NZ_CP036532_1_1494043_1495233, NZ_CP036532_1_1502157_1503080, NZ_CP036532_1_1506849_1508132, NZ_CP036532_1_3237983_3236808, NZ_CP036532_1_2386241_2384775, NZ_CP036532_1_900471_899014, NZ_CP036532_1_2523863_2521761, NZ_CP036532_1_631059_630085, NZ_CP036532_1_2009816_2008281, NZ_CP036532_1_2097722_2096217, NZ_CP036532_1_2064123_2062114, NZ_CP036532_1_1512211_1512612, NZ_CP036532_1_2273782_2271833, NZ_CP036532_1_379266_381437, NZ_CP036532_1_107686_106733, NZ_CP036532_1_289880_290722, NZ_CP036532_1_1557953_1556613, NZ_CP036532_1_2095493_2093541, NZ_CP036532_1_3469582_3473025